# Vesicle trafficking > post-Golgi trafficking > vesicle tethering > Golgin-mediated tethering > golgin (GC2)

Organism: Durio zibethinus
Source: MapMan bin assignment (PLAZA 5.0)

Genes assigned to this bin (1):
- Duzib084G0246

Identifier: 22.3.4.10.4
Parent bin: Vesicle trafficking > post-Golgi trafficking > vesicle tethering > Golgin-mediated tethering
